Pyruvate oxidation in Marinitoga piezophila KA3

Genome GCF_000255135.1 (Thermotogota); 4 of 10 orthologous groups present.

- PorA, Pyruvate:ferredoxin oxidoreductase or related 2-oxoacid:ferredoxin oxidoreductase, alpha subunit (COG0674; EC 1.2.7.1): MARPI_RS00785 (WP_014295684.1, 351 aa), MARPI_RS07700 (WP_014297027.1, 389 aa), MARPI_RS08335 (WP_014297157.1, 386 aa)
  2 oxidized [2Fe-2S]-[ferredoxin] + pyruvate + CoA = 2 reduced [2Fe-2S]-[ferredoxin] + acetyl-CoA + CO2 + H(+)
- PorB, Pyruvate:ferredoxin oxidoreductase or related 2-oxoacid:ferredoxin oxidoreductase, beta subunit (COG1013; EC 1.2.7.1): MARPI_RS00790 (WP_014295685.1, 251 aa), MARPI_RS07705 (WP_014297028.1, 324 aa), MARPI_RS07755 (WP_014297038.1, 275 aa)
  2 oxidized [2Fe-2S]-[ferredoxin] + pyruvate + CoA = 2 reduced [2Fe-2S]-[ferredoxin] + acetyl-CoA + CO2 + H(+)
- PorG, Pyruvate:ferredoxin oxidoreductase or related 2-oxoacid:ferredoxin oxidoreductase, gamma subunit (COG1014; EC 1.2.7.1): MARPI_RS00795 (WP_014295686.1, 182 aa), MARPI_RS07690 (WP_014297025.1, 191 aa), MARPI_RS07750 (WP_014297037.1, 198 aa)
  2 oxidized [2Fe-2S]-[ferredoxin] + pyruvate + CoA = 2 reduced [2Fe-2S]-[ferredoxin] + acetyl-CoA + CO2 + H(+)
- PorD, Pyruvate:ferredoxin oxidoreductase or related 2-oxoacid:ferredoxin oxidoreductase, delta subunit (COG1144; EC 1.2.7.1): MARPI_RS05495 (WP_014296601.1, 363 aa), MARPI_RS07695 (WP_014297026.1, 102 aa)
  2 oxidized [2Fe-2S]-[ferredoxin] + pyruvate + CoA = 2 reduced [2Fe-2S]-[ferredoxin] + acetyl-CoA + CO2 + H(+)
Not found in this genome: AcoB (COG0022), AceF (COG0508), AcoA (COG1071), PflD (COG1882), AceE (COG2609), PDC1 (COG3961)
